# Protein modification > phosphorylation > CMGC protein kinase superfamily > CK-II protein kinase heterodimer

Organism: Saccharum spontaneum
Source: MapMan bin assignment (PLAZA 5.0)

Protein modification > phosphorylation > CMGC protein kinase superfamily > CK-II protein kinase heterodimer > catalytic subunit alpha (9):
Sspon.01G0028760-1A, Sspon.01G0028760-2B, Sspon.01G0028760-3D, Sspon.01G0045720-1B, Sspon.01G0049430-1B, Sspon.01G0049430-2D, Sspon.02G0025720-1A, Sspon.02G0025720-2B, Sspon.02G0025720-3D

Protein modification > phosphorylation > CMGC protein kinase superfamily > CK-II protein kinase heterodimer > regulatory subunit beta (8):
Sspon.01G0014780-1A Sspon.01G0014780-2B Sspon.01G0014780-3C Sspon.01G0014780-4D Sspon.02G0007100-1A Sspon.02G0007100-1P Sspon.02G0007100-2C Sspon.02G0007100-2P

Identifier: 18.4.3.9
Parent bin: Protein modification > phosphorylation > CMGC protein kinase superfamily
Child terms with annotated genes: Protein modification > phosphorylation > CMGC protein kinase superfamily > CK-II protein kinase heterodimer > catalytic subunit alpha (9); Protein modification > phosphorylation > CMGC protein kinase superfamily > CK-II protein kinase heterodimer > regulatory subunit beta (8)
